A KEGG organism pathway
Organism: Enterocloster clostridioformis (Prokaryotes > Bacteria > Clostridia > Enterocloster)
Derived from the reference map by orthology, which does not show that the pathway is active here.
Only part of this genome's gene assignments is listed here.

## Reaction sequence 1 (genes listed for only part of it)
Step 1: GTP => 2,5-Diamino-6-(5-phospho-D-ribosylamino)pyrimidin-4(3H)-one. GTP + 4 H2O <=> Formate + 2,5-Diamino-6-(5-phospho-D-ribosylamino)pyrimidin-4(3H)-one + 2 Orthophosphate (R00425, EC 3.5.4.25). Catalysed by 3,4-dihydroxy 2-butanone 4-phosphate synthase / GTP cyclohydrolase II: QMP25_21835.
Step 2: 2,5-Diamino-6-(5-phospho-D-ribosylamino)pyrimidin-4(3H)-one => 5-Amino-6-(5'-phosphoribosylamino)uracil. 2,5-Diamino-6-(5-phospho-D-ribosylamino)pyrimidin-4(3H)-one + H2O <=> 5-Amino-6-(5'-phosphoribosylamino)uracil + Ammonia (R03459, EC 3.5.4.26). Catalysed by diaminohydroxyphosphoribosylaminopyrimidine deaminase / 5-amino-6-(5-phosphoribosylamino)uracil reductase: ribD (QMP25_21825).
Step 3: 5-Amino-6-(5'-phosphoribosylamino)uracil => 5-Amino-6-(5'-phospho-D-ribitylamino)uracil. 5-Amino-6-(5'-phospho-D-ribitylamino)uracil + NADP+ <=> 5-Amino-6-(5'-phosphoribosylamino)uracil + NADPH + H+ (R03458, EC 1.1.1.193). Catalysed by diaminohydroxyphosphoribosylaminopyrimidine deaminase / 5-amino-6-(5-phosphoribosylamino)uracil reductase: ribD.
Step 4: 5-Amino-6-(5'-phospho-D-ribitylamino)uracil => 5-Amino-6-(1-D-ribitylamino)uracil. Reaction R07280.
Step 5: New starting compound: D-Ribulose 5-phosphate => L-3,4-Dihydroxybutan-2-one 4-phosphate. D-Ribulose 5-phosphate <=> L-3,4-Dihydroxybutan-2-one 4-phosphate + Formate (R07281, EC 4.1.99.12). Catalysed by 3,4-dihydroxy 2-butanone 4-phosphate synthase / GTP cyclohydrolase II: QMP25_21835.
Step 6: 5-Amino-6-(1-D-ribitylamino)uracil + L-3,4-Dihydroxybutan-2-one 4-phosphate => 6,7-Dimethyl-8-(D-ribityl)lumazine. 5-Amino-6-(1-D-ribitylamino)uracil + L-3,4-Dihydroxybutan-2-one 4-phosphate <=> 6,7-Dimethyl-8-(D-ribityl)lumazine + 2 H2O + Orthophosphate (R04457, EC 2.5.1.78). Catalysed by 6,7-dimethyl-8-ribityllumazine synthase: ribE (QMP25_21840).
Step 7: 6,7-Dimethyl-8-(D-ribityl)lumazine => Riboflavin. Reaction R00066.
Step 8: Riboflavin => FMN. Reaction R00549.
Step 9: FMN => FAD. Reaction R00161.

## Further reactions
- Prenol => Dimethylallyl phosphate. Prenol + ATP <=> Dimethylallyl phosphate + ADP (R12897, EC 2.7.1.-). Catalysed by hydroxyethylthiazole kinase: thiM (QMP25_27005).

Name of this pathway: Riboflavin metabolism - Enterocloster clostridioformis
KEGG pathway eclf00740
Class: Metabolism > Metabolism of cofactors and vitamins

## Modules complete in this genome
- Riboflavin biosynthesis, plants and bacteria, GTP => riboflavin/FMN/FAD (M00125)
